Organism: Glycine max
Source: MapMan bin assignment (MapMan store resource 533)

Genes assigned to this bin (8):
LOC100807408 LOC100803824 LOC100800550 LOC100788601 FTSH9 LOC100816354 glyma.09g237900 LOC100798355

MapMan bin: Protein homeostasis > proteolysis > metallopeptidase activities > FtsH endopeptidase activities > FtsH plastidial protease complexes > component FtsH1/2/5/6/8
Identifier: 19.4.5.8.2.1
Parent bin: Protein homeostasis > proteolysis > metallopeptidase activities > FtsH endopeptidase activities > FtsH plastidial protease complexes
